RNA processing > RNA 3'-end processing > mRNA polyadenylation > Cleavage and Polyadenylation Specificity Factor (CPSF) complex > component CPSF30/Yth1
Malus domestica, MapMan bin assignment (PLAZA 5.0)

Identifier: 16.3.1.2.5
Parent bin: RNA processing > RNA 3'-end processing > mRNA polyadenylation > Cleavage and Polyadenylation Specificity Factor (CPSF) complex

Genes assigned to this bin (2):
- MD05G1274200
- MD10G1253900
